Organism: Pseudomonas indica. Proteins placed by automatic annotation (unreviewed entries).

Sub-pathway: CDP-diacylglycerol from sn-glycerol 3-phosphate
Step 1 of 3: glycerol-3-phosphate 1-O-acyltransferase (EC 2.3.1.15). Genes: plsB (SAMN05216186_10244, A0A1G8V1R1)
  sn-glycerol 3-phosphate + an acyl-CoA = a 1-acyl-sn-glycero-3-phosphate + CoA [RHEA:15325]
Step 3 of 3: phosphatidate cytidylyltransferase (EC 2.7.7.41). Genes: SAMN05216186_102137 (A0A1G8V8H6)
  a 1,2-diacyl-sn-glycero-3-phosphate + CTP + H(+) = a CDP-1,2-diacyl-sn-glycerol + diphosphate [RHEA:16229]

Pathway: CDP-diacylglycerol biosynthesis (phospholipid metabolism) in Pseudomonas indica.
